Propanoate degradation in Marinobacter orientalis

Class: Organic acid metabolism. Proteins placed by automatic annotation (unreviewed entries).

Member: aconitate hydratase (EC 4.2.1.3); 2-methylisocitrate dehydratase (EC 4.2.1.99). Genes: HIU99_13465 (A0A7Y0WT73)
  citrate = D-threo-isocitrate [RHEA:10336]
  (2S,3R)-3-hydroxybutane-1,2,3-tricarboxylate = 2-methyl-cis-aconitate + H2O [RHEA:17941]
Member: methylisocitrate lyase (EC 4.1.3.30). Genes: prpB (HIU99_09425, A0A7Y0WSH8)
  (2S,3R)-3-hydroxybutane-1,2,3-tricarboxylate = pyruvate + succinate [RHEA:16809]
Member: 2-methylcitrate dehydratase (EC 4.2.1.79). Genes: prpD (HIU99_09375, A0A7Y0RCP0)
  (2S,3S)-2-methylcitrate = 2-methyl-cis-aconitate + H2O [RHEA:17725]
